A KEGG organism pathway
Organism: Peribacillus sp. R9-11 (Prokaryotes > Bacteria > Bacilli > Peribacillus)
Projected from a reference pathway through KEGG orthologs, so not all of it need apply to this organism.

## Reaction sequence 1 (genes listed for only part of it)
Step 1: L-Lysine => Cadaverine. Reaction R00462. No gene is listed for this step.
Step 2: Cadaverine => 5-Aminopentanal. Cadaverine + 2-Oxoglutarate <=> 5-Aminopentanal + L-Glutamate (R12214, EC 2.6.1.82). Catalysed by putrescine aminotransferase: RE409_17985.
Step 3: 5-Aminopentanal => 5-Aminopentanoate. Reaction R12215. No gene is listed for this step.
Step 4: 5-Aminopentanoate <=> 5-Oxopentanoate. Reaction R02274. No gene is listed for this step.
Step 5: 5-Oxopentanoate <=> Glutarate. 5-Oxopentanoate + NAD+ + H2O <=> Glutarate + NADH + H+ (R02401, EC 1.2.1.20). Catalysed by succinate-semialdehyde dehydrogenase / glutarate-semialdehyde dehydrogenase: RE409_02640, RE409_14480, RE409_27950.
Step 6: Glutarate + 2-Oxoglutarate => (S)-2-Hydroxyglutarate + Succinate. Glutarate + 2-Oxoglutarate + Oxygen <=> (S)-2-Hydroxyglutarate + Succinate + CO2 (R12216, EC 1.14.11.64). Catalysed by glutarate dioxygenase: glaH (RE409_13645).
Step 7: (S)-2-Hydroxyglutarate => 2-Oxoglutarate. (S)-2-Hydroxyglutarate + Quinone <=> 2-Oxoglutarate + Hydroquinone (R12217, EC 1.1.5.13). Catalysed by (S)-2-hydroxyglutarate dehydrogenase: lhgO (RE409_13635).

## Further reactions
- Crotonoyl-CoA => (S)-3-Hydroxybutanoyl-CoA. (S)-3-Hydroxybutanoyl-CoA <=> Crotonoyl-CoA + H2O (R03026, EC 4.2.1.17). Catalysed by enoyl-CoA hydratase: RE409_05515.
- Acetoacetyl-CoA => Acetyl-CoA. 2 Acetyl-CoA <=> CoA + Acetoacetyl-CoA (R00238, EC 2.3.1.9). Catalysed by acetyl-CoA C-acetyltransferase: RE409_10685, RE409_10695, RE409_12775, RE409_21200, RE409_22330, RE409_26815, RE409_28200.
- L-Lysine <=> D-Lysine (R00460, EC 5.1.1.10). Catalysed by amino-acid racemase: RE409_05995.
- [Dihydrolipoyllysine-residue succinyltransferase] S-glutaryldihydrolipoyllysine => Glutaryl-CoA. Glutaryl-CoA + Enzyme N6-(dihydrolipoyl)lysine <=> CoA + [Dihydrolipoyllysine-residue succinyltransferase] S-glutaryldihydrolipoyllysine (R02571, EC 2.3.1.61). Catalysed by 2-oxoglutarate dehydrogenase E2 component (dihydrolipoamide succinyltransferase): odhB (RE409_16435).
- Enzyme N6-(dihydrolipoyl)lysine => Enzyme N6-(lipoyl)lysine. Enzyme N6-(dihydrolipoyl)lysine + NAD+ <=> Enzyme N6-(lipoyl)lysine + NADH + H+ (R07618, EC 1.8.1.4). Catalysed by dihydrolipoyl dehydrogenase: lpdA (RE409_05870), lpdA (RE409_07945), lpdA (RE409_13880), lpdA (RE409_14690), lpdA (RE409_18565).
- L-Lysine <=> (3S)-3,6-Diaminohexanoate (R00461, EC 5.4.3.2). Catalysed by lysine 2,3-aminomutase: ablA (RE409_16735), ablA (RE409_22365).
- Acetoacetate + Butanoyl-CoA => Acetoacetyl-CoA. Butanoyl-CoA + Acetoacetate <=> Butanoic acid + Acetoacetyl-CoA (R01365, EC 2.8.3.9). Catalysed by acetate CoA/acetoacetate CoA-transferase alpha subunit: RE409_16760, RE409_22340; acetate CoA/acetoacetate CoA-transferase beta subunit: RE409_16755, RE409_22335.
- D-Lysine <=> 6-Amino-2-oxohexanoate. D-Lysine + 2-Oxo acid <=> 6-Amino-2-oxohexanoate + D-Amino acid (R02851, EC 2.6.1.21). Catalysed by D-alanine transaminase: dat (RE409_21215).
- 4-Trimethylammoniobutanal => 4-Trimethylammoniobutanoate. 4-Trimethylammoniobutanal + NAD+ + H2O <=> 4-Trimethylammoniobutanoate + NADH + H+ (R03283, EC 1.2.1.3). Catalysed by aldehyde dehydrogenase (NAD+): RE409_05525, RE409_07345, RE409_15890.

Name of this pathway: Lysine degradation - Peribacillus sp. R9-11
KEGG pathway peri00310
Class: Metabolism > Amino acid metabolism
